Pathway: Alanine, aspartate and glutamate metabolism - Umezawaea sp. Da 62-37
KEGG pathway ume00250
Organism: Umezawaea sp. Da 62-37 (Prokaryotes > Bacteria > Actinomycetota > Umezawaea)
Genes are placed on KEGG's reference pathway by orthology. The organism may not use every step.
Class: Metabolism > Amino acid metabolism

GABA (gamma-Aminobutyrate) shunt (module M00027, partly present):
Step 1: L-Glutamate => 4-Aminobutanoate. Reaction R00261. No gene is listed for this step.
Step 2: 4-Aminobutanoate <=> Succinate semialdehyde. 4-Aminobutanoate + 2-Oxoglutarate <=> Succinate semialdehyde + L-Glutamate (R01648, EC 2.6.1.19). Catalysed by 4-aminobutyrate aminotransferase: RM788_11035; 4-aminobutyrate aminotransferase / (S)-3-amino-2-methylpropionate transaminase / 5-aminovalerate transaminase: gabT (RM788_40225).
Step 3: Succinate semialdehyde => Succinate. Succinate semialdehyde + NAD+ + H2O <=> Succinate + NADH + H+ (R00713, EC 1.2.1.16). Catalysed by succinate-semialdehyde dehydrogenase / glutarate-semialdehyde dehydrogenase: RM788_01765, RM788_47245. Alternatively: Succinate semialdehyde + NADP+ + H2O <=> Succinate + NADPH + H+ (R00714, EC 1.2.1.16, 1.2.1.79). Catalysed by succinate-semialdehyde dehydrogenase / glutarate-semialdehyde dehydrogenase: RM788_01765, RM788_47245.

Further reactions:
* L-Glutamate <=> Ammonia + 2-Oxoglutarate. L-Glutamate + NAD+ + H2O <=> 2-Oxoglutarate + Ammonia + NADH + H+ (R00243, EC 1.4.1.2, 1.4.1.3). Catalysed by glutamate dehydrogenase (NAD(P)+): RM788_15090; glutamate dehydrogenase: RM788_34155.
* L-Glutamate <=> Ammonia + 2-Oxoglutarate. L-Glutamate + NADP+ + H2O <=> 2-Oxoglutarate + Ammonia + NADPH + H+ (R00248, EC 1.4.1.13, 1.4.1.3). Catalysed by glutamate dehydrogenase (NAD(P)+): RM788_15090; glutamate synthase (NADPH) large chain: gltB (RM788_10095), gltB (RM788_15475); glutamate synthase (NADPH) small chain: RM788_10100, RM788_15470.
* L-Glutamine + 2-Oxoglutarate => L-Glutamate. 2 L-Glutamate + NADP+ <=> L-Glutamine + 2-Oxoglutarate + NADPH + H+ (R00114, EC 1.4.1.13). Catalysed by glutamate synthase (NADPH) large chain: gltB; glutamate synthase (NADPH) small chain: RM788_10100, RM788_15470.
* L-Glutamate => L-Glutamine. ATP + L-Glutamate + Ammonia <=> ADP + Orthophosphate + L-Glutamine (R00253, EC 6.3.1.2). Catalysed by glutamine synthetase: RM788_01875, RM788_07205, RM788_11160, RM788_30650, glnA (RM788_30730).
* L-Glutamine => Ammonia + L-Glutamate. L-Glutamine + H2O <=> L-Glutamate + Ammonia (R00256, EC 3.5.1.2, 6.3.5.5). Catalysed by carbamoyl-phosphate synthase large subunit: carB (RM788_01910), carB (RM788_39470); carbamoyl-phosphate synthase small subunit: carA (RM788_01905), carA (RM788_39465); phosphoribosylformylglycinamidine synthase subunit PurQ / glutaminase: purQ (RM788_23890).
* L-Glutamine => Carbamoyl phosphate. 2 ATP + L-Glutamine + HCO3- + H2O <=> 2 ADP + Orthophosphate + L-Glutamate + Carbamoyl phosphate (R00575, EC 6.3.5.5). Catalysed by carbamoyl-phosphate synthase large subunit: carB; carbamoyl-phosphate synthase small subunit: carA.
* L-Glutamine => D-Glucosamine 6-phosphate. L-Glutamine + D-Fructose 6-phosphate <=> L-Glutamate + D-Glucosamine 6-phosphate (R00768, EC 2.6.1.16). Catalysed by glutamine---fructose-6-phosphate transaminase (isomerizing): glmS (RM788_21950), RM788_27425.
* L-Glutamine => 5-Phosphoribosylamine. 5-Phosphoribosylamine + Diphosphate + L-Glutamate <=> L-Glutamine + 5-Phospho-alpha-D-ribose 1-diphosphate + H2O (R01072, EC 2.4.2.14). Catalysed by amidophosphoribosyltransferase: purF (RM788_23765).
* (S)-1-Pyrroline-5-carboxylate <=> L-Glutamate. (S)-1-Pyrroline-5-carboxylate + NAD+ + 2 H2O <=> L-Glutamate + NADH + H+ (R00707, EC 1.2.1.88). Catalysed by 1-pyrroline-5-carboxylate dehydrogenase: pruA (RM788_32175).
* (S)-1-Pyrroline-5-carboxylate <=> L-Glutamate. (S)-1-Pyrroline-5-carboxylate + NADP+ + 2 H2O <=> L-Glutamate + NADPH + H+ (R00708, EC 1.2.1.88). Catalysed by 1-pyrroline-5-carboxylate dehydrogenase: pruA.
* Pyruvate => L-Alanine. L-Alanine + NAD+ + H2O <=> Pyruvate + Ammonia + NADH + H+ (R00396, EC 1.4.1.1). Catalysed by alanine dehydrogenase: ald (RM788_20190).
* L-Aspartate <=> Oxaloacetate. L-Aspartate + 2-Oxoglutarate <=> Oxaloacetate + L-Glutamate (R00355, EC 2.6.1.1). Catalysed by aspartate aminotransferase: RM788_22400.
* L-Aspartate => Oxaloacetate. L-Aspartate + H2O + Oxygen <=> Oxaloacetate + Ammonia + Hydrogen peroxide (R00357, EC 1.4.3.16). Catalysed by L-aspartate oxidase: RM788_15700.
* L-Aspartate <=> L-Asparagine. ATP + L-Aspartate + L-Glutamine + H2O <=> AMP + Diphosphate + L-Asparagine + L-Glutamate (R00578, EC 6.3.5.4). Catalysed by asparagine synthase (glutamine-hydrolysing): asnB (RM788_04340), asnB (RM788_13050), asnB (RM788_35905), asnB (RM788_38320), asnB (RM788_46600), asnB (RM788_49740).
* L-Aspartate => N6-(1,2-Dicarboxyethyl)-AMP. GTP + IMP + L-Aspartate <=> GDP + Orthophosphate + N6-(1,2-Dicarboxyethyl)-AMP (R01135, EC 6.3.4.4). Catalysed by adenylosuccinate synthase: RM788_24085, RM788_50790.
* N6-(1,2-Dicarboxyethyl)-AMP => Fumarate. N6-(1,2-Dicarboxyethyl)-AMP <=> Fumarate + AMP (R01083, EC 4.3.2.2). Catalysed by adenylosuccinate lyase: purB (RM788_07235), purB (RM788_23950).
* L-Aspartate => N-Carbamoyl-L-aspartate. Carbamoyl phosphate + L-Aspartate <=> Orthophosphate + N-Carbamoyl-L-aspartate (R01397, EC 2.1.3.2). Catalysed by aspartate carbamoyltransferase catalytic subunit: RM788_39450.
* L-Aspartate => N-(L-Arginino)succinate. ATP + L-Citrulline + L-Aspartate <=> AMP + Diphosphate + N-(L-Arginino)succinate (R01954, EC 6.3.4.5). Catalysed by argininosuccinate synthase: argG (RM788_50715).
* N-(L-Arginino)succinate => Fumarate. N-(L-Arginino)succinate <=> Fumarate + L-Arginine (R01086, EC 4.3.2.1). Catalysed by argininosuccinate lyase: argH (RM788_14335).
